# Protein biosynthesis > ribosome biogenesis > large ribosomal subunit (LSU) > LSU processome > pre-60S ribosomal subunit nuclear export > export factor (MRT4)

Organism: Actinidia chinensis
Source: MapMan bin assignment (PLAZA 5.0)

Genes assigned to this bin (1):
- Actinidia39056

Identifier: 17.1.2.2.2.6
Parent bin: Protein biosynthesis > ribosome biogenesis > large ribosomal subunit (LSU) > LSU processome > pre-60S ribosomal subunit nuclear export
